Protein biosynthesis > translation initiation > mRNA loading > mRNA unwinding factor (eIF4B)
Petunia axillaris, MapMan bin assignment (PLAZA 5.0)

Identifier: 17.4.2.2
Parent bin: Protein biosynthesis > translation initiation > mRNA loading

Genes assigned to this bin (3):
- Peaxi162Scf00074g01126
- Peaxi162Scf00074g00114
- Peaxi162Scf00128g00454
